A KEGG organism pathway
Organism: Castellaniella defragrans (Prokaryotes > Bacteria > Betaproteobacteria > Castellaniella)
Derived from the reference map by orthology, which does not show that the pathway is active here.

Reaction sequence 1 (genes listed for only part of it):
1. Pyruvate => (R)-2-Methylmalate. Reaction R07399. No gene is listed for this step.
2. (R)-2-Methylmalate <=> 2-Methylmaleate. (R)-2-Methylmalate <=> 2-Methylmaleate + H2O (R03896, EC 4.2.1.35). Catalysed by 3-isopropylmalate/(R)-2-methylmalate dehydratase large subunit: BN940_09691; 3-isopropylmalate/(R)-2-methylmalate dehydratase small subunit: BN940_09696.
3. 2-Methylmaleate <=> D-erythro-3-Methylmalate. 2-Methylmaleate + H2O <=> D-erythro-3-Methylmalate (R03898, EC 4.2.1.35). Catalysed by 3-isopropylmalate/(R)-2-methylmalate dehydratase large subunit: BN940_09691; 3-isopropylmalate/(R)-2-methylmalate dehydratase small subunit: BN940_09696.
4. D-erythro-3-Methylmalate <=> 2-Oxobutanoate. 2-Oxobutanoate + CO2 + NADH + H+ <=> D-erythro-3-Methylmalate + NAD+ (R00994, EC 1.1.1.85). Catalysed by 3-isopropylmalate dehydrogenase: BN940_09701.

Further reactions:
* Pyruvate => Parapyruvate. Parapyruvate <=> 2 Pyruvate (R00008, EC 4.1.3.17). Catalysed by 4-hydroxy-4-methyl-2-oxoglutarate aldolase: BN940_08541.
* Pyruvate => (S)-2-Acetolactate. (S)-2-Acetolactate + CO2 <=> 2 Pyruvate (R00226, EC 2.2.1.6). Catalysed by acetolactate synthase I/II/III large subunit: BN940_00736, BN940_01331, BN940_13851, BN940_16131; acetolactate synthase I/III small subunit: BN940_13846.
* Itaconate <=> Itaconyl-CoA. ATP + Itaconate + CoA <=> ADP + Orthophosphate + Itaconyl-CoA (R02404, EC 6.2.1.5). Catalysed by succinyl-CoA synthetase alpha subunit: BN940_09516; succinyl-CoA synthetase beta subunit: BN940_09511.
* (3S)-Citramalyl-CoA <=> Pyruvate. (3S)-Citramalyl-CoA <=> Acetyl-CoA + Pyruvate (R00237, EC 4.1.3.25). Catalysed by (S)-citramalyl-CoA lyase: BN940_16506.

This pathway is C5-Branched dibasic acid metabolism - Castellaniella defragrans.
KEGG pathway cdn00660
Class: Metabolism > Carbohydrate metabolism
